Thiamine metabolism in unclassified Parabacteroides (metagenomic species pangenome msp_0156)
Subsystem of Gut microbiome atlas model msp_0156, a genome-scale metabolic model of unclassified Parabacteroides (metagenomic species pangenome msp_0156). It holds 11 reactions.
The model file names no subsystems; reactions are grouped by the subsystem or pathway that their identifiers have in BiGG, VMH, KEGG or MetaCyc, so a group may be only a fragment of its pathway.

reaction | equation | compartment | EC | gene rule | PMID
1-Deoxy-D-xylulose-5-phosphate pyruvate-lyase (carboxylating) | Pyruvate + H+ + Glyceraldehyde3-phosphate → CO2 + 1-deoxy-D-xylulose5-phosphate | cytosol | 2.2.1.7 | - | -
L-cysteine:[ThiI] sulfurtransferase | L-Cysteine + C15811 ⇌ L-Alanine + C15812 | cytosol | 2.8.1.7 | - | -
Thiamin diphosphate phosphohydrolase | H2O + TPP → Phosphate + H+ + Thiamine phosphate | cytosol | 3.6.1.15 | - | -
ATP:thiamin-phosphate phosphotransferase | ATP + Thiamine phosphate ⇌ ADP + TPP | cytosol | 2.7.4.16 | - | -
ATP:thiamin pyrophosphotransferase | ATP + TPP ⇌ ADP + Thiamin triphosphate | cytosol | 2.7.4.15, 2.7.6.2 | - | -
thiamin phosphatase, extracellular | H2O + Thiamine phosphate → Phosphate + H+ + Thiamin | cytosol | 3.1.3.-, 3.1.3.2 | - | -
ATP:thiamin pyrophosphotransferase | ATP + Thiamin → AMP + TPP | cytosol | 2.7.6.2 | - | -
Thiamin hydrolase | H2O + Thiamin → H+ + Toxopyrimidine + 4-Methyl-5--2-hydroxyethyl-thiazole | cytosol | 3.5.99.2 | - | -
ATP:4-amino-5-hydroxymethyl-2-methylpyrimidine 5-phosphotransferase | ATP + Toxopyrimidine → ADP + 4-Amino-5-phosphomethyl-2-methylpyrimidine | cytosol | 2.7.1.49 | - | -
ATP:4-amino-2-methyl-5-phosphomethylpyrimidine phosphotransferase | ATP + 4-Amino-5-phosphomethyl-2-methylpyrimidine ⇌ ADP + 4-Amino-2-methyl-5-diphosphomethylpyrimidine | cytosol | 2.7.4.7 | - | -
2-Methyl-4-amino-5-hydroxymethylpyrimidine-diphosphate:4-methyl-5- | H+ + 4-Methyl-5--2-phosphoethyl-thiazole + 4-Amino-2-methyl-5-diphosphomethylpyrimidine ⇌ PPi + Thiamine phosphate | cytosol | 2.5.1.3 | - | -